Menaquinone biosynthesis in Planococcus antarcticus DSM 14505

Genome GCF_001687565.2 (Bacilli); 8 of 12 orthologous groups present.

- MenF, Isochorismate synthase (COG1169; EC 5.4.4.2): BBH88_RS06490 (WP_006831222.1, 463 aa)
  chorismate = isochorismate
- MenD, 2-succinyl-5-enolpyruvyl-6-hydroxy-3-cyclohexene-1-carboxylate synthase (COG1165; EC 2.2.1.9): BBH88_RS06495 (WP_006831223.1, 566 aa)
  isochorismate + 2-oxoglutarate + H(+) = 5-enolpyruvoyl-6-hydroxy-2-succinyl-cyclohex-3-ene-1-carboxylate + CO2
- MenH, 2-succinyl-6-hydroxy-2,4-cyclohexadiene-1-carboxylate synthase (COG0596; EC 4.2.99.20): BBH88_RS00085 (WP_006829495.1, 286 aa), BBH88_RS04650 (WP_065537171.1, 257 aa), BBH88_RS06500 (WP_065537094.1, 270 aa), BBH88_RS08145 (WP_065536979.1, 234 aa), BBH88_RS10290 (WP_006830641.1, 294 aa), BBH88_RS17095 (WP_006828379.1, 272 aa), BBH88_RS17540 (WP_065536393.1, 284 aa), BBH88_RS19635 (WP_006829525.1, 185 aa), BBH88_RS19745 (WP_006830357.1, 123 aa), BBH88_RS19755 (WP_006830356.1, 92 aa)
  5-enolpyruvoyl-6-hydroxy-2-succinyl-cyclohex-3-ene-1-carboxylate = (1R,6R)-6-hydroxy-2-succinyl-cyclohexa-2,4-diene-1-carboxylate + pyruvate
- MenE/FadK, O-succinylbenzoic acid-CoA ligase (COG0318; EC 6.2.1.26): BBH88_RS01725 (WP_065536246.1, 518 aa), BBH88_RS02405 (WP_006830071.1, 547 aa), BBH88_RS04255 (WP_065537202.1, 518 aa), BBH88_RS05765 (WP_006831153.1, 517 aa), BBH88_RS06510 (WP_006831226.1, 477 aa), BBH88_RS07335 (WP_006830983.1, 563 aa), BBH88_RS09315 (WP_065536897.1, 531 aa), BBH88_RS17030 (WP_065536415.1, 464 aa)
  2-succinylbenzoate + ATP + CoA = 2-succinylbenzoyl-CoA + AMP + diphosphate
- MenB, 1,4-dihydroxy-2-naphthoyl-CoA synthase (COG0447; EC 4.1.3.36): BBH88_RS06505 (WP_006831225.1, 272 aa)
  2-succinylbenzoyl-CoA + H(+) = 1,4-dihydroxy-2-naphthoyl-CoA + H2O
- FadM, 1,4-dihydroxy-2-naphthoyl-CoA hydrolase (COG0824; EC 3.1.2.28): BBH88_RS01925 (WP_006829372.1, 159 aa), BBH88_RS02010 (WP_006829355.1, 140 aa), BBH88_RS07390 (WP_065537394.1, 155 aa), BBH88_RS08735 (WP_006831419.1, 146 aa), BBH88_RS19530 (WP_006831053.1, 61 aa)
  1,4-dihydroxy-2-naphthoyl-CoA + H2O = 1,4-dihydroxy-2-naphthoate + CoA + H(+)
- MenA, 1,4-dihydroxy-2-naphthoate polyprenyltransferase (COG1575; EC 2.5.1.74): BBH88_RS06485 (WP_006831221.1, 303 aa)
  an all-trans-polyprenyl diphosphate + 1,4-dihydroxy-2-naphthoate + H(+) = a 2-demethylmenaquinol + CO2 + diphosphate
- MtnN, Futalosine hydrolase (COG0775; EC 3.2.2.26): BBH88_RS04235 (WP_197684181.1, 297 aa), BBH88_RS06595 (WP_065537088.1, 226 aa), BBH88_RS07845 (WP_006828724.1, 234 aa)
  futalosine + H2O = dehypoxanthine futalosine + hypoxanthine
Not found in this genome: MenC (COG1441), MqnA (COG1427), Add (COG1816), MqnD (COG2107)
